Rab10
Organism: Rattus norvegicus (translated from human by orthology)
Evidence: text mining, prediction, high-throughput screens or automatic expansion of pathway diagrams; not curated as such by hand
Identifier: M0R717

Text-mined or predicted regulation:
Vps35 acts on Rab10 [Sparser; PMID 33459343]
Transcription factors without a cited paper, each regulates transcription of Rab10: A0A8I5ZMQ8 [ARACNe-GTEx, PAZAR, DoRothEA confidence D]; Brf2, Setdb1 [ReMap, DoRothEA confidence D]; E2f4, Esr1, Ets1, Fos, Foxa1, Gata2, Gata3, Hnf4a, Tfap2c [PAZAR, DoRothEA confidence D]; Tal1 [HOCOMOCO, PAZAR, DoRothEA confidence C]